Heme A biosynthesis in Priestia megaterium QM B1551

Class: Porphyrin-containing compound metabolism. Proteins placed by automatic annotation (unreviewed entries).

Sub-pathway: heme A from heme O
Step 1 of 1: heme a synthase (EC 1.17.99.9). Genes: ctaA (BMQ_1370, D5E0D9)
  Fe(II)-heme o + 2 A + H2O = Fe(II)-heme a + 2 AH2 [RHEA:63388]
